Organism: Cystobacter ferrugineus. Proteins placed by automatic annotation (unreviewed entries).

Sub-pathway: pyridoxine 5'-phosphate from D-erythrose 4-phosphate
Step 3 of 5: phosphoserine transaminase (EC 2.6.1.52). Genes: serC (BON30_24590, A0A1L9B7S9)
  O-phospho-L-serine + 2-oxoglutarate = 3-phosphooxypyruvate + L-glutamate [RHEA:14329]
  4-(phosphooxy)-L-threonine + 2-oxoglutarate = (R)-3-hydroxy-2-oxo-4-phosphooxybutanoate + L-glutamate [RHEA:16573]
Step 5 of 5: pyridoxine 5'-phosphate synthase (EC 2.6.99.2). Genes: pdxJ (BON30_30845, A0A1L9B3S2)
  3-amino-2-oxopropyl phosphate + 1-deoxy-D-xylulose 5-phosphate = pyridoxine 5'-phosphate + phosphate + 2 H2O + H(+) [RHEA:15265]

Pathway: pyridoxine 5'-phosphate biosynthesis (cofactor biosynthesis) in Cystobacter ferrugineus.
